# Carbohydrate metabolism > galactose metabolism

Organism: Trochodendron aralioides
Source: MapMan bin assignment (PLAZA 5.0)

Carbohydrate metabolism > galactose metabolism > D-galactokinase (2):
TAR362G0511, TAR633G1064

Identifier: 3.7
Parent bin: Carbohydrate metabolism
Child terms with annotated genes: Carbohydrate metabolism > galactose metabolism > D-galactokinase (2)
